Nitrogen metabolism - Ornithinimicrobium sp. INDO-MA30-4
KEGG pathway ord00910
Organism: Ornithinimicrobium sp. INDO-MA30-4 (Prokaryotes > Bacteria > Actinomycetota > Ornithinimicrobium)
Genes are placed on KEGG's reference pathway by orthology. The organism may not use every step.
Only part of this genome's gene assignments is listed here.
Class: Metabolism > Energy metabolism

The biological process of the nitrogen cycle is a complex interplay among different microorganisms catalyzing different reactions, where nitrogen is found in various oxidation states ranging from +5 in nitrate to -3 in ammonia. The core nitrogen cycle involves four reduction pathways and two oxidation pathways. Nitrogen fixation is the process of reducing atmospheric molecular nitrogen to ammonia, a biologically useful reduced form incorporated into amino acids and other vital compounds. The ability of fixing atmospheric nitrogen by the nitrogenase enzyme complex is present in restricted prokaryotes (diazotrophs). The other reduction pathways are assimilatory nitrate reduction and dissimilatory nitrate reduction both for conversion to ammonia, and denitrification. Denitrification is a respiration in which nitrate or nitrite is reduced as a terminal electron acceptor under low oxygen or anoxic conditions, producing gaseous nitrogen compounds (N2, NO and N2O) to the atmosphere. The two oxidation pathways are nitrification and anaerobic ammonium oxidation (anammox). Nitrification is the oxidation of ammonia (NH3) with oxygen into nitrite followed by the oxidation of nitrite into nitrate. The first step is performed by ammonia-oxidizing microorganisms (e.g., Nitrosomonas and Nitrosococcus) and the second step by nitrite-oxidizing microorganisms (e.g., Nitrobacter). Anammox is a biochemical process of oxidizing ammonium (NH4+) into dinitrogen gas (N2) using nitrite as an electron acceptor. It occurs in the anammoxosome, a membrane bound compartment inside the cytoplasm, of anammox bacteria (e.g., Planctomycetes).

Reactions:
L-Glutamate <=> Ammonia. L-Glutamate + NADP+ + H2O <=> 2-Oxoglutarate + Ammonia + NADPH + H+ (R00248, EC 1.4.1.4). Catalysed by glutamate dehydrogenase (NADP+): gdhA (L0A91_05020).
CO2 => HCO3-. HCO3- + H+ <=> CO2 + H2O (R10092, EC 4.2.1.1). Catalysed by carbonic anhydrase: L0A91_08245.
